# RNA processing > organelle machinery > pre-mRNA splicing > mitochondrial RNA splicing > group-II intron splicing > type-I splicing factor (nMAT1/2)

Organism: Schrenkiella parvula
Source: MapMan bin assignment (PLAZA 5.0)

Genes assigned to this bin (2):
- Sp2g11710
- Sp1g25890

Identifier: 16.11.4.2.1.2
Parent bin: RNA processing > organelle machinery > pre-mRNA splicing > mitochondrial RNA splicing > group-II intron splicing
